Organism: Mus musculus
Source: Rat Genome Database disease ontology annotations
Evidence codes: ISO sequence orthology

Genes annotated directly (2):
- Bdnf (brain derived neurotrophic factor): ISO PMID:34384732
- Tph2 (tryptophan hydroxylase 2): ISO PMID:34384732 | treatment, ISO PMID:34874128

Disease: premature ejaculation
The emission of SEMEN and seminal fluid during the act of preparation for sexual intercourse, i.e. before there is penetration, or shortly after penetration.
Identifier: DOID:13709
Synonyms: Ejaculatio Praecox; Premature Ejaculations
Parent terms: is a psychosexual disorder; is a sexual dysfunction
